Riboflavin/FAD biosynthesis in Candidatus Endoriftia persephone

Genome GCF_023733635.1 (Gammaproteobacteria); 7 of 12 orthologous groups present.

- ribA, GTP cyclohydrolase II (COG0807; EC 3.5.4.25): L0Y14_RS06380 (WP_006474055.1, 371 aa)
  GTP + 4 H2O = 2,5-diamino-6-hydroxy-4-(5-phosphoribosylamino)-pyrimidine + formate + 2 phosphate + 3 H(+)
- RibD1, Diaminohydroxyphosphoribosylaminopyrimidine deaminase (COG0117; EC 3.5.4.26): L0Y14_RS08715 (WP_005960887.1, 373 aa)
  2,5-diamino-6-hydroxy-4-(5-phosphoribosylamino)-pyrimidine + H2O + H(+) = 5-amino-6-(5-phospho-D-ribosylamino)uracil + NH4(+)
- RibD2, 5-amino-6-(5-phosphoribosylamino)uracil reductase (COG1985; EC 1.1.1.193): L0Y14_RS08715 (WP_005960887.1, 373 aa)
  5-amino-6-(5-phospho-D-ribitylamino)uracil + NADP(+) = 5-amino-6-(5-phospho-D-ribosylamino)uracil + NADPH + H(+)
- RibB, 3,4-dihydroxy-2-butanone 4-phosphate synthase (COG0108; EC 4.1.99.12): L0Y14_RS06380 (WP_006474055.1, 371 aa)
  D-ribulose 5-phosphate = (2S)-2-hydroxy-3-oxobutyl phosphate + formate + H(+)
- RibE, 6,7-dimethyl-8-ribityllumazine synthase (COG0054; EC 2.5.1.78): L0Y14_RS06385 (WP_005960682.1, 155 aa)
  (2S)-2-hydroxy-3-oxobutyl phosphate + 5-amino-6-(D-ribitylamino)uracil = 6,7-dimethyl-8-(1-D-ribityl)lumazine + phosphate + 2 H2O + H(+)
- RibC, Riboflavin synthase (COG0307; EC 2.5.1.9): L0Y14_RS06210 (WP_006474022.1, 205 aa), L0Y14_RS08720 (WP_006473804.1, 219 aa)
  2 6,7-dimethyl-8-(1-D-ribityl)lumazine + H(+) = 5-amino-6-(D-ribitylamino)uracil + riboflavin
- RibF1, FAD synthase (COG0196; EC 2.7.7.2): L0Y14_RS02085 (WP_005958557.1, 315 aa)
  FMN + ATP + H(+) = FAD + diphosphate
Not found in this genome: gch3 (COG2429), ArfB (COG1402), RibCA (COG1731), RifK (COG1339), RibL (COG0615)
